Glycolysis in Candidatus Vecturithrix granuli

Class: Carbohydrate degradation. Proteins placed by automatic annotation (unreviewed entries).

Sub-pathway: D-glyceraldehyde 3-phosphate and glycerone phosphate from D-glucose
Step 2 of 4: glucose-6-phosphate isomerase (EC 5.3.1.9). Genes: U27_04101 (A0A081BXT1), pgi (U27_06439, A0A081C4E9), U27_00414 (A0A081C7G2)
  alpha-D-glucose 6-phosphate = beta-D-fructose 6-phosphate [RHEA:11816]
Step 3 of 4: diphosphate--fructose-6-phosphate 1-phosphotransferase (EC 2.7.1.90). Genes: pfp (U27_03050, A0A081BUT3), pfp (U27_06729, A0A081C589), pfp (U27_02093, A0A0S6W6K9), pfp (U27_02094, A0A0S6WC34)
  beta-D-fructose 6-phosphate + diphosphate = beta-D-fructose 1,6-bisphosphate + phosphate + H(+) [RHEA:13613]
Step 3 of 4: 6-phosphofructokinase (EC 2.7.1.11). Genes: pfkA (U27_00069, A0A081C6H3)
  beta-D-fructose 6-phosphate + ATP = beta-D-fructose 1,6-bisphosphate + ADP + H(+) [RHEA:16109]

Sub-pathway: D-glyceraldehyde 3-phosphate from glycerone phosphate
Step 1 of 1: triose-phosphate isomerase (EC 5.3.1.1). Genes: tpiA (U27_04269, A0A081BY99)
  D-glyceraldehyde 3-phosphate = dihydroxyacetone phosphate [RHEA:18585]

Sub-pathway: pyruvate from D-glyceraldehyde 3-phosphate
Step 2 of 5: phosphoglycerate kinase (EC 2.7.2.3). Genes: pgk (U27_04270, A0A081BYA0)
  (2R)-3-phosphoglycerate + ATP = (2R)-3-phospho-glyceroyl phosphate + ADP [RHEA:14801]
Step 4 of 5: phosphopyruvate hydratase (EC 4.2.1.11). Genes: eno (U27_01115, A0A081C9G1)
  (2R)-2-phosphoglycerate = phosphoenolpyruvate + H2O [RHEA:10164]
Step 5 of 5: pyruvate kinase (EC 2.7.1.40). Genes: U27_04450 (A0A081BYS8)
  pyruvate + ATP = phosphoenolpyruvate + ADP + H(+) [RHEA:18157]

Not placed at a step:
Other members. Genes: U27_00124 (A0A081C6M8), U27_00125 (A0A081C6M9)
